Organism: Bartonella clarridgeiae 73. Proteins placed by automatic annotation (unreviewed entries).

Sub-pathway: L-seryl-tRNA(Sec) from L-serine and tRNA(Sec)
Step 1 of 1: serine--tRNA ligase (EC 6.1.1.11). Genes: serS (BARCL_1036, E6YIM9)
  tRNA(Sec) + L-serine + ATP = L-seryl-tRNA(Sec) + AMP + diphosphate + H(+) [RHEA:42580]
  tRNA(Ser) + L-serine + ATP = L-seryl-tRNA(Ser) + AMP + diphosphate + H(+) [RHEA:12292]

Pathway: selenocysteinyl-tRNA(Sec) biosynthesis (aminoacyl-trna biosynthesis) in Bartonella clarridgeiae 73.
